Organism: Coffea canephora
Source: MapMan bin assignment (PLAZA 5.0)

Component COX5b (1):
Cc04_g03950

Component COX5c (2):
Cc01_g21450, Cc07_g01900

Component COX6a (1):
Cc07_g07610

Component COX6b (3):
Cc06_g14120, Cc08_g01750, Cc10_g06750

MapMan bin: Cellular respiration > oxidative phosphorylation > cytochrome c oxidase complex > core components
Identifier: 2.4.5.1
Parent bin: Cellular respiration > oxidative phosphorylation > cytochrome c oxidase complex
Child terms with annotated genes: Cellular respiration > oxidative phosphorylation > cytochrome c oxidase complex > core components > component COX5b (1); Cellular respiration > oxidative phosphorylation > cytochrome c oxidase complex > core components > component COX5c (2); Cellular respiration > oxidative phosphorylation > cytochrome c oxidase complex > core components > component COX6a (1); Cellular respiration > oxidative phosphorylation > cytochrome c oxidase complex > core components > component COX6b (3)
